Multi-process regulation > Programmed Cell Death (PCD) system
Zea mays, MapMan bin assignment (PLAZA 5.0)

Identifier: 27.2
Parent bin: Multi-process regulation
Child terms with annotated genes: Multi-process regulation > Programmed Cell Death (PCD) system > PCD regulatory protein (LSD/LOL) (5); Multi-process regulation > Programmed Cell Death (PCD) system > PCD regulatory factor (ILP) (3); Multi-process regulation > Programmed Cell Death (PCD) system > PCD regulatory protein (CAD1) (2); Multi-process regulation > Programmed Cell Death (PCD) system > LSD-interacting PCD regulatory protein (GILP) (1); Multi-process regulation > Programmed Cell Death (PCD) system > PCD suppressor (BI-1) (3); Multi-process regulation > Programmed Cell Death (PCD) system > vacuole-mediated cell death (15); Multi-process regulation > Programmed Cell Death (PCD) system > PCD suppressor (BON) (2); Multi-process regulation > Programmed Cell Death (PCD) system > PCD suppressor protein kinase (ADI3) (1); Multi-process regulation > Programmed Cell Death (PCD) system > PCD regulatory factor (PDCD5) (2); Multi-process regulation > Programmed Cell Death (PCD) system > CPR5-CKI signalling pathway (2)

Multi-process regulation > Programmed Cell Death (PCD) system > PCD regulatory protein (LSD/LOL) (5):
LOC100194364, LOC100285579, LOC100285990, LOC103653112, LOC107275235

Multi-process regulation > Programmed Cell Death (PCD) system > PCD regulatory factor (ILP) (3):
LOC100273822, LOC103644136, Zm00001eb300000

Multi-process regulation > Programmed Cell Death (PCD) system > PCD regulatory protein (CAD1) (2):
LOC100283592, LOC100381712

Multi-process regulation > Programmed Cell Death (PCD) system > LSD-interacting PCD regulatory protein (GILP) (1):
- LOC100283987 (LITAF-domain-containing protein)

Multi-process regulation > Programmed Cell Death (PCD) system > PCD suppressor (BI-1) (3):
LOC100272936, LOC100279826, LOC100283057

Multi-process regulation > Programmed Cell Death (PCD) system > vacuole-mediated cell death (15):
LOC100191541 LOC100192667 LOC100193173 LOC100272384 LOC100274565 LOC100281350 LOC100283433 LOC100284981 LOC100286058 LOC100286140 LOC103639008 LOC103639009 LOC542001 LOC542077 LOC542609

Multi-process regulation > Programmed Cell Death (PCD) system > PCD suppressor (BON) (2):
LOC100280648, LOC100381409

Multi-process regulation > Programmed Cell Death (PCD) system > PCD suppressor protein kinase (ADI3) (1):
- LOC100285441 (uncharacterized LOC100285441)

Multi-process regulation > Programmed Cell Death (PCD) system > PCD regulatory factor (PDCD5) (2):
LOC103635288, LOC100280625

Multi-process regulation > Programmed Cell Death (PCD) system > CPR5-CKI signalling pathway (2):
- LOC100279848 (Protein CPR-5)
- LOC100502198 (uncharacterized LOC100502198)
